Cell cycle organisation > mitosis and meiosis > meiotic recombination > meiotic crossover > FANCM-MHF DNA remodeling complex > component MHF1
Zoysia japonica ssp. nagirizaki, MapMan bin assignment (PLAZA 5.0)

Identifier: 13.3.5.5.4.2
Parent bin: Cell cycle organisation > mitosis and meiosis > meiotic recombination > meiotic crossover > FANCM-MHF DNA remodeling complex

Genes assigned to this bin (1):
- Zjn_sc00006.1.g04750.1.am.mk
